Organism: Dokdonia pacifica. Proteins placed by automatic annotation (unreviewed entries).

Sub-pathway: GDP-L-fucose from GDP-alpha-D-mannose
Step 2 of 2: GDP-L-fucose synthase (EC 1.1.1.271). Genes: fcl (SAMN06265376_1011042, A0A238WFW4)
  GDP-beta-L-fucose + NADP(+) = GDP-4-dehydro-alpha-D-rhamnose + NADPH + H(+) [RHEA:18885]

Pathway: GDP-L-fucose biosynthesis via de novo pathway (nucleotide-sugar biosynthesis) in Dokdonia pacifica.
